UDP-alpha-D-glucuronate biosynthesis in Psilocybe cyanescens

Class: Nucleotide-sugar biosynthesis. Proteins placed by automatic annotation (unreviewed entries).

Sub-pathway: UDP-alpha-D-glucuronate from UDP-alpha-D-glucose
Step 1 of 1: UDP-glucose 6-dehydrogenase (EC 1.1.1.22). Genes: CVT25_009397 (A0A409WW05)
  UDP-alpha-D-glucose + 2 NAD(+) + H2O = UDP-alpha-D-glucuronate + 2 NADH + 3 H(+) [RHEA:23596]
